Riboflavin biosynthesis in Pyricularia grisea

Class: Cofactor biosynthesis. Proteins placed by automatic annotation (unreviewed entries).

Sub-pathway: 2-hydroxy-3-oxobutyl phosphate from D-ribulose 5-phosphate
Step 1 of 1: 3,4-dihydroxy-2-butanone-4-phosphate synthase (EC 4.1.99.12). Genes: PgNI_08194 (A0A6P8AWM3)
  D-ribulose 5-phosphate = (2S)-2-hydroxy-3-oxobutyl phosphate + formate + H(+) [RHEA:18457]

Sub-pathway: riboflavin from 2-hydroxy-3-oxobutyl phosphate and 5-amino-6-(D-ribitylamino)uracil
Step 1 of 2: 6,7-dimethyl-8-ribityllumazine synthase (EC 2.5.1.78). Genes: PgNI_02938 (A0A6P8BCR9)
  (2S)-2-hydroxy-3-oxobutyl phosphate + 5-amino-6-(D-ribitylamino)uracil = 6,7-dimethyl-8-(1-D-ribityl)lumazine + phosphate + 2 H2O + H(+) [RHEA:26152]
